Fructose and mannose metabolism - Lucilia sericata (common green bottle fly)
KEGG pathway lsq00051
Organism: Lucilia sericata (common green bottle fly) (Eukaryotes > Animals > Insects > Diptera)
The steps and any description are KEGG's general ones. This genome's genes are matched to them by orthology.
Class: Metabolism > Carbohydrate metabolism

[GDP-Man biosynthesis, Man => GDP-Man (module M01015, complete in this genome)]
(1) D-Mannose => D-Mannose 6-phosphate. ATP + D-Mannose <=> ADP + D-Mannose 6-phosphate (R01326, EC 2.7.1.1). Catalysed by hexokinase: 119600301, 119600311, Hex-A (119607079), 119616186.
(2) D-Mannose 6-phosphate <=> D-Mannose 1-phosphate (R01818, EC 5.4.2.8). Catalysed by phosphomannomutase: Pmm2 (119609410).
(3) D-Mannose 1-phosphate => GDP-mannose. GTP + D-Mannose 1-phosphate <=> Diphosphate + GDP-mannose (R00885, EC 2.7.7.13). Catalysed by mannose-1-phosphate guanylyltransferase: Gmppa (119599545), Gmppb (119605894).

[GDP-L-Fuc biosynthesis, GDP-Man => GDP-L-Fuc (module M01016, complete in this genome)]
(1) GDP-mannose => GDP-4-dehydro-6-deoxy-D-mannose. GDP-mannose <=> GDP-4-dehydro-6-deoxy-D-mannose + H2O (R00888, EC 4.2.1.47). Catalysed by GDPmannose 4,6-dehydratase: Gmd (119612324).
(2) GDP-4-dehydro-6-deoxy-D-mannose => GDP-L-fucose. GDP-L-fucose + NADP+ <=> GDP-4-dehydro-6-deoxy-D-mannose + NADPH + H+ (R05692, EC 1.1.1.271). Catalysed by GDP-L-fucose synthase: Gmer (119604255).

[Further reactions]
- D-Fructose 6-phosphate <=> D-Mannose 6-phosphate. D-Mannose 6-phosphate <=> D-Fructose 6-phosphate (R00772, EC 5.3.1.8). Catalysed by mannose-6-phosphate isomerase: Mpi (119616456).
- D-Fructose => D-Fructose 6-phosphate. ATP + D-Fructose <=> ADP + D-Fructose 6-phosphate (R00760, EC 2.7.1.1). Catalysed by hexokinase: 119600301, 119600311, Hex-A, 119616186.
- D-Fructose 6-phosphate => D-Fructose 1,6-bisphosphate. ATP + D-Fructose 6-phosphate <=> ADP + D-Fructose 1,6-bisphosphate (R00756, EC 2.7.1.11). Catalysed by 6-phosphofructokinase 1: Pfk (119599635).
- D-Fructose 1,6-bisphosphate => D-Fructose 6-phosphate. D-Fructose 1,6-bisphosphate + H2O <=> D-Fructose 6-phosphate + Orthophosphate (R00762, EC 3.1.3.11). Catalysed by fructose-1,6-bisphosphatase I: fbp (119612992).
- D-Fructose 1,6-bisphosphate <=> D-Glyceraldehyde 3-phosphate. D-Fructose 1,6-bisphosphate <=> Glycerone phosphate + D-Glyceraldehyde 3-phosphate (R01068, EC 4.1.2.13). Catalysed by fructose-bisphosphate aldolase, class I: Ald1 (119605198).
- D-Glyceraldehyde 3-phosphate <=> Glycerone phosphate (R01015, EC 5.3.1.1). Catalysed by triosephosphate isomerase (TIM): Tpi (119612327).
- beta-D-Fructose 2,6-bisphosphate => D-Fructose 6-phosphate. beta-D-Fructose 2,6-bisphosphate + H2O <=> D-Fructose 6-phosphate + Orthophosphate (R00763, EC 3.1.3.46). Catalysed by 6-phosphofructo-2-kinase / fructose-2,6-biphosphatase 2: Pfrx (119607871).
- D-Fructose => D-Fructose 1-phosphate. ATP + D-Fructose <=> ADP + D-Fructose 1-phosphate (R00866, EC 2.7.1.3). Catalysed by ketohexokinase: 119612805.
- D-Fructose 1-phosphate <=> Glycerone phosphate + D-Glyceraldehyde (R02568, EC 4.1.2.13). Catalysed by fructose-bisphosphate aldolase, class I: Ald1.
- D-Sorbitol <=> D-Fructose. D-Sorbitol + NAD+ <=> D-Fructose + NADH + H+ (R00875, EC 1.1.1.14). Catalysed by L-iditol 2-dehydrogenase: 119613037.
- D-Sorbitol <=> alpha-D-Glucose. D-Sorbitol + NADP+ <=> alpha-D-Glucose + NADPH + H+ (R01787, EC 1.1.1.21). Catalysed by aldehyde reductase: 119604868, 119609315, 119609318, 119609319, 119612997, 119612998.

[Modules complete in this genome]
- GDP-L-Fuc biosynthesis, GDP-Man => GDP-L-Fuc (M01016)
- GDP-Man biosynthesis, Man => GDP-Man (M01015)
- GDP-Man biosynthesis, Fru-6P => GDP-Man (M01000)
